# Protein biosynthesis > ribosome biogenesis > large ribosomal subunit (LSU) > LSU proteome > component RPL10

Organism: Magnolia biondii
Source: MapMan bin assignment (PLAZA 5.0)

Genes assigned to this bin (3):
- MBI15_g31041_MAGBIO
- MBI02_g15930_MAGBIO
- MBI11_g22247_MAGBIO

Identifier: 17.1.2.1.9
Parent bin: Protein biosynthesis > ribosome biogenesis > large ribosomal subunit (LSU) > LSU proteome
